L-methionine biosynthesis via de novo pathway in Rheinheimera lutimaris

Class: Amino-acid biosynthesis. Proteins placed by automatic annotation (unreviewed entries).

Sub-pathway: L-homoserine from L-aspartate
Step 1 of 3: aspartate kinase (EC 2.7.2.4). Genes: lysC (HRH59_16190, A0A7Y5EIZ9)
  L-aspartate + ATP = 4-phospho-L-aspartate + ADP [RHEA:23776]
Step 1 of 3: aspartate kinase (EC 2.7.2.4); homoserine dehydrogenase (EC 1.1.1.3). Genes: thrA (HRH59_00115, A0A7Y5EJD6)
  L-aspartate + ATP = 4-phospho-L-aspartate + ADP [RHEA:23776]
  L-homoserine + NAD(+) = L-aspartate 4-semialdehyde + NADH + H(+) [RHEA:15757]
  L-homoserine + NADP(+) = L-aspartate 4-semialdehyde + NADPH + H(+) [RHEA:15761]
Step 2 of 3: aspartate-semialdehyde dehydrogenase (EC 1.2.1.11). Genes: asd (HRH59_15030, A0A7Y5EIT3)
  L-aspartate 4-semialdehyde + phosphate + NADP(+) = 4-phospho-L-aspartate + NADPH + H(+) [RHEA:24284]
Step 3 of 3: homoserine dehydrogenase (EC 1.1.1.3). Genes: metL (HRH59_00905, A0A7Y5AN99)
  L-homoserine + NAD(+) = L-aspartate 4-semialdehyde + NADH + H(+) [RHEA:15757]
  L-homoserine + NADP(+) = L-aspartate 4-semialdehyde + NADPH + H(+) [RHEA:15761]

Sub-pathway: O-succinyl-L-homoserine from L-homoserine
Step 1 of 1: homoserine O-succinyltransferase (EC 2.3.1.46). Genes: metA (HRH59_14755, A0A7Y5ASM7)
  L-homoserine + succinyl-CoA = O-succinyl-L-homoserine + CoA [RHEA:22008]
